Lbx1
Organism: Mus musculus (translated from human by orthology)
Evidence: text mining, prediction, high-throughput screens or automatic expansion of pathway diagrams; not curated as such by hand
Identifier: P52955
Protein name: Transcription factor LBX1

Text-mined or predicted regulation:
1. Pax3 induces transcription of Lbx1 [ExTRI, GEREDB; PMID 12522123, 17492753, 9622616]
2. Lbx1 (Transcription factor LBX1) induces transcription of Lbx1 [ExTRI; PMID 12522123]
3. Transcription factors without a cited paper, each regulates transcription of Lbx1: Cbx2, Pcgf2 [ReMap, DoRothEA confidence D]; Cebpa, Ctcf, Egr1, Foxp1, Prdm14, Stat1, Tp53, Znf263 [PAZAR, DoRothEA confidence D]; Ctbp2, Suz12, Tcf12 [ENCODE-proximal]